# Pde6a
Organism: Mus musculus (translated from human by orthology)
Identifier: Q8K0A8

Regulation collected from pathway and interaction resources:
Pde6g (Rod cGMP 3',5'-cyclic phosphodiesterase subunit gamma) inhibits (majority of sources) or activates Pde6a [Cui2007, SIGNOR, Wang; PMID 20940301]
Pde6h (Retinal cone rhodopsin-sensitive cGMP 3',5'-cyclic phosphodiesterase subunit gamma) inhibits (majority of sources) or activates Pde6a [Cui2007, SIGNOR, Wang; PMID 20940301]
Signalling regulators without a cited paper, each activates Pde6a: Gnat1 [KEGG, Wang]; Gngt2 [Cui2007, Wang]
Signalling regulators without a cited paper, each inhibits Pde6a: Gnb5, Rgs9, Rgs9bp [Wang]
Crx (Cone-rod homeobox protein) induces transcription of Pde6a [ExTRI, NTNU.Curated; PMID 15001570]
Nrl (Neural retina-specific leucine zipper protein) induces transcription of Pde6a [ExTRI, GEREDB, NTNU.Curated; PMID 15001570]
Sp1 induces transcription of Pde6a [RegNetwork, TRED, TRRUST, DoRothEA confidence A; PMID 9770645]
Binding partners, no direction known: Pde6b [Cui2007, Wang]